Organism: Acer truncatum
Source: MapMan bin assignment (PLAZA 5.0)

Linker histone (3):
Atru.chr3.779, Atru.chr4.2231, Atru.chr5.1599

MapMan bin: Chromatin organisation > chromatin structure > DNA bridging
Identifier: 12.1.2
Parent bin: Chromatin organisation > chromatin structure
Child terms with annotated genes: Chromatin organisation > chromatin structure > DNA bridging > linker histone (H1) (3)
